Organism: Jiangella anatolica. Proteins placed by automatic annotation (unreviewed entries).

Sub-pathway: L-serine from 3-phospho-D-glycerate
Step 1 of 3: phosphoglycerate dehydrogenase (EC 1.1.1.95); 2-oxoglutarate reductase (EC 1.1.1.399). Genes: C1I92_01625 (A0A2W2CLL1)
  (2R)-3-phosphoglycerate + NAD(+) = 3-phosphooxypyruvate + NADH + H(+) [RHEA:12641]
  (R)-2-hydroxyglutarate + NAD(+) = 2-oxoglutarate + NADH + H(+) [RHEA:49612]
Step 2 of 3: phosphoserine transaminase (EC 2.6.1.52). Genes: serC (C1I92_32180, A0A2W2BG55)
  O-phospho-L-serine + 2-oxoglutarate = 3-phosphooxypyruvate + L-glutamate [RHEA:14329]
  4-(phosphooxy)-L-threonine + 2-oxoglutarate = (R)-3-hydroxy-2-oxo-4-phosphooxybutanoate + L-glutamate [RHEA:16573]
Step 3 of 3: phosphoserine phosphatase (EC 3.1.3.3). Genes: serB (C1I92_03410, A0A2W2CKE9)
  O-phospho-L-serine + H2O = L-serine + phosphate [RHEA:21208]
  O-phospho-D-serine + H2O = D-serine + phosphate [RHEA:24873]

Pathway: L-serine biosynthesis (amino-acid biosynthesis) in Jiangella anatolica.
